# Glycolysis / Gluconeogenesis - Aeromonas schubertii
KEGG pathway asr00010
Organism: Aeromonas schubertii (Prokaryotes > Bacteria > other Gammaproteobacteria > Aeromonas)
Derived from the reference map by orthology, which does not show that the pathway is active here.
Only part of this genome's gene assignments is listed here.
Class: Metabolism > Carbohydrate metabolism

## Glycolysis (Embden-Meyerhof pathway), glucose => pyruvate (module M00001, complete in this genome)
1) alpha-D-Glucose => alpha-D-Glucose 6-phosphate. ATP + alpha-D-Glucose <=> ADP + alpha-D-Glucose 6-phosphate (R01786, EC 2.7.1.2). Catalysed by glucokinase: glk (WL1483_2442). Alternatively: Polyphosphate + alpha-D-Glucose <=> Polyphosphate + alpha-D-Glucose 6-phosphate (R02189, EC 2.7.1.63). Catalysed by polyphosphate glucokinase: ppgK (WL1483_3049).
2) alpha-D-Glucose 6-phosphate <=> D-Fructose 6-phosphate (R13199, EC 5.3.1.9). Catalysed by glucose-6-phosphate isomerase: pgi (WL1483_1037).
3) D-Fructose 6-phosphate => D-Fructose 1,6-bisphosphate. ATP + D-Fructose 6-phosphate <=> ADP + D-Fructose 1,6-bisphosphate (R00756, EC 2.7.1.11). Catalysed by 6-phosphofructokinase 1: pfkA (WL1483_3646).
4) D-Fructose 1,6-bisphosphate <=> Glycerone phosphate + D-Glyceraldehyde 3-phosphate (R01068, EC 4.1.2.13). Catalysed by fructose-bisphosphate aldolase, class II: fba (WL1483_4196).
5) Glycerone phosphate <=> D-Glyceraldehyde 3-phosphate. D-Glyceraldehyde 3-phosphate <=> Glycerone phosphate (R01015, EC 5.3.1.1). Catalysed by triosephosphate isomerase (TIM): tpiA (WL1483_2327).
6) D-Glyceraldehyde 3-phosphate <=> 3-Phospho-D-glyceroyl phosphate. D-Glyceraldehyde 3-phosphate + Orthophosphate + NAD+ <=> 3-Phospho-D-glyceroyl phosphate + NADH + H+ (R01061, EC 1.2.1.12). Catalysed by glyceraldehyde 3-phosphate dehydrogenase (phosphorylating): gap2 (WL1483_3095), gapA (WL1483_676).
7) 3-Phospho-D-glyceroyl phosphate <=> 3-Phospho-D-glycerate. ATP + 3-Phospho-D-glycerate <=> ADP + 3-Phospho-D-glyceroyl phosphate (R01512, EC 2.7.2.3). Catalysed by phosphoglycerate kinase: pgk (WL1483_3517).
8) 3-Phospho-D-glycerate <=> 2-Phospho-D-glycerate. 2-Phospho-D-glycerate <=> 3-Phospho-D-glycerate (R01518, EC 5.4.2.12). Catalysed by 2,3-bisphosphoglycerate-independent phosphoglycerate mutase: gpmI (WL1483_1142).
9) 2-Phospho-D-glycerate <=> Phosphoenolpyruvate. 2-Phospho-D-glycerate <=> Phosphoenolpyruvate + H2O (R00658, EC 4.2.1.11). Catalysed by enolase 1/2/3: eno (WL1483_795).
10) Phosphoenolpyruvate => Pyruvate. ATP + Pyruvate <=> ADP + Phosphoenolpyruvate (R00200, EC 2.7.1.40). Catalysed by pyruvate kinase: pykA (WL1483_1451), pykF (WL1483_3584).

## Gluconeogenesis, oxaloacetate => fructose-6P (module M00003, complete in this genome)
1) Oxaloacetate => Phosphoenolpyruvate. ATP + Oxaloacetate <=> ADP + Phosphoenolpyruvate + CO2 (R00341, EC 4.1.1.49). Catalysed by phosphoenolpyruvate carboxykinase (ATP): pckA (WL1483_532).
2) Phosphoenolpyruvate <=> 2-Phospho-D-glycerate. Reaction R00658 (eno), as in step 9 of module M00001.
3) 2-Phospho-D-glycerate <=> 3-Phospho-D-glycerate. Reaction R01518 (gpmI), as in step 8 of module M00001.
4) 3-Phospho-D-glycerate <=> 3-Phospho-D-glyceroyl phosphate. Reaction R01512 (pgk), as in step 7 of module M00001.
5) 3-Phospho-D-glyceroyl phosphate <=> D-Glyceraldehyde 3-phosphate. Reaction R01061 (gap2, gapA), as in step 6 of module M00001.
6) D-Glyceraldehyde 3-phosphate <=> Glycerone phosphate. Reaction R01015 (tpiA), as in step 5 of module M00001.
7) Glycerone phosphate + D-Glyceraldehyde 3-phosphate <=> D-Fructose 1,6-bisphosphate. Reaction R01068 (fba), as in step 4 of module M00001.
8) D-Fructose 1,6-bisphosphate => D-Fructose 6-phosphate. D-Fructose 1,6-bisphosphate + H2O <=> D-Fructose 6-phosphate + Orthophosphate (R00762, EC 3.1.3.11). Catalysed by fructose-1,6-bisphosphatase II: glpX (WL1483_2657); fructose-1,6-bisphosphatase I: fbp (WL1483_2111).

## Pyruvate oxidation, pyruvate => acetyl-CoA (module M00307, complete in this genome)
1) Pyruvate + Thiamin diphosphate => 2-(alpha-Hydroxyethyl)thiamine diphosphate. Pyruvate + Thiamin diphosphate <=> 2-(alpha-Hydroxyethyl)thiamine diphosphate + CO2 (R00014, EC 1.2.4.1). Catalysed by pyruvate dehydrogenase E1 component: aceE (WL1483_2434).
2) 2-(alpha-Hydroxyethyl)thiamine diphosphate + Enzyme N6-(lipoyl)lysine <=> [Dihydrolipoyllysine-residue acetyltransferase] S-acetyldihydrolipoyllysine + Thiamin diphosphate (R03270, EC 1.2.4.1). Catalysed by pyruvate dehydrogenase E1 component: aceE.
3) [Dihydrolipoyllysine-residue acetyltransferase] S-acetyldihydrolipoyllysine <=> Acetyl-CoA + Enzyme N6-(dihydrolipoyl)lysine. Acetyl-CoA + Enzyme N6-(dihydrolipoyl)lysine <=> CoA + [Dihydrolipoyllysine-residue acetyltransferase] S-acetyldihydrolipoyllysine (R02569, EC 2.3.1.12). Catalysed by pyruvate dehydrogenase E2 component (dihydrolipoyllysine-residue acetyltransferase): aceF (WL1483_2950).
Alternative to steps 1-3: Pyruvate => Acetyl-CoA. Pyruvate + CoA + NAD+ <=> Acetyl-CoA + CO2 + NADH + H+ (R00209, EC 1.2.1.104). Catalysed by pyruvate dehydrogenase E1 component: aceE; dihydrolipoyl dehydrogenase: lpd (WL1483_2426); pyruvate dehydrogenase E2 component (dihydrolipoyllysine-residue acetyltransferase): aceF. Alternatively: 2 Reduced ferredoxin + Acetyl-CoA + CO2 + 2 H+ <=> 2 Oxidized ferredoxin + Pyruvate + CoA (R01196, EC 1.2.7.1). Catalysed by pyruvate-ferredoxin/flavodoxin oxidoreductase: nifJ (WL1483_3102). Alternatively: Pyruvate + CoA + Oxidized flavodoxin <=> Acetyl-CoA + CO2 + Reduced flavodoxin (R10866, EC 1.2.8.1). Catalysed by pyruvate-ferredoxin/flavodoxin oxidoreductase: nifJ.
4) Enzyme N6-(dihydrolipoyl)lysine <=> Enzyme N6-(lipoyl)lysine. Enzyme N6-(dihydrolipoyl)lysine + NAD+ <=> Enzyme N6-(lipoyl)lysine + NADH + H+ (R07618, EC 1.8.1.4). Catalysed by dihydrolipoyl dehydrogenase: lpd.

## Further reactions
alpha-D-Glucose <=> beta-D-Glucose (R01602, EC 5.1.3.3). Catalysed by aldose 1-epimerase: galM (WL1483_3267).
beta-D-Glucose => beta-D-Glucose 6-phosphate. ATP + beta-D-Glucose <=> ADP + beta-D-Glucose 6-phosphate (R01600, EC 2.7.1.2). Catalysed by glucokinase: glk.
beta-D-Glucose => beta-D-Glucose 6-phosphate. Polyphosphate + beta-D-Glucose <=> Polyphosphate + beta-D-Glucose 6-phosphate (R02187, EC 2.7.1.63). Catalysed by polyphosphate glucokinase: ppgK.
alpha-D-Glucose 6-phosphate <=> beta-D-Glucose 6-phosphate (R02739, EC 5.1.3.15, 5.3.1.9). Catalysed by glucose-6-phosphate 1-epimerase: WL1483_707; glucose-6-phosphate isomerase: pgi.
alpha-D-Glucose 6-phosphate <=> beta-D-Fructose 6-phosphate (R02740, EC 5.3.1.9). Catalysed by glucose-6-phosphate isomerase: pgi.
Pyruvate <=> Phosphoenolpyruvate. ATP + Pyruvate + H2O <=> AMP + Phosphoenolpyruvate + Orthophosphate (R00199, EC 2.7.9.2). Catalysed by pyruvate, water dikinase: ppsA (WL1483_3388).
Acetate => Acetyl-CoA. ATP + Acetate + CoA <=> AMP + Diphosphate + Acetyl-CoA (R00235, EC 6.2.1.1). Catalysed by acetyl-CoA synthetase: acsA (WL1483_628).
Acetaldehyde <=> Acetate. Acetaldehyde + NADP+ + H2O <=> Acetate + NADPH + H+ (R00711, EC 1.2.1.-). Catalysed by aldehyde dehydrogenase: aldA (WL1483_282).
Ethanol <=> Acetaldehyde. Ethanol + NAD+ <=> Acetaldehyde + NADH + H+ (R00754, EC 1.1.1.1). Catalysed by acetaldehyde dehydrogenase / alcohol dehydrogenase: adhE (WL1483_3637); alcohol dehydrogenase: yiaY (WL1483_1561).
D-Glucose 1-phosphate <=> alpha-D-Glucose 6-phosphate (R00959, EC 5.4.2.2). Catalysed by phosphoglucomutase: pgm (WL1483_1049).
D-Glucose => alpha-D-Glucose 6-phosphate. Protein N(pi)-phospho-L-histidine + D-Glucose <=> Protein histidine + alpha-D-Glucose 6-phosphate (R02738, EC 2.7.1.199). Catalysed by sugar PTS system EIIA component: crr (WL1483_2319); glucose PTS system EIICB or EIICBA component: ptsG (WL1483_512); maltose/glucose PTS system EIICB component: malX (WL1483_1649).
Salicin => Salicin 6-phosphate. Protein N(pi)-phospho-L-histidine + Salicin <=> Protein histidine + Salicin 6-phosphate (R04394, EC 2.7.1.-). Catalysed by sugar PTS system EIIA component: crr.
Salicin 6-phosphate => beta-D-Glucose 6-phosphate. Salicin 6-phosphate + H2O <=> Salicyl alcohol + beta-D-Glucose 6-phosphate (R05134, EC 3.2.1.86). Catalysed by 6-phospho-beta-glucosidase: bglC (WL1483_3903).
Arbutin => Arbutin 6-phosphate. Protein N(pi)-phospho-L-histidine + Arbutin <=> Protein histidine + Arbutin 6-phosphate (R05132, EC 2.7.1.-). Catalysed by sugar PTS system EIIA component: crr.
Arbutin 6-phosphate => beta-D-Glucose 6-phosphate. Arbutin 6-phosphate + H2O <=> Hydroquinone + beta-D-Glucose 6-phosphate (R05133, EC 3.2.1.86). Catalysed by 6-phospho-beta-glucosidase: bglC.

## Modules complete in this genome
Glycolysis, core module involving three-carbon compounds (M00002)
Gluconeogenesis, oxaloacetate => fructose-6P (M00003)
Glycolysis (Embden-Meyerhof pathway), glucose => pyruvate (M00001)
Pyruvate oxidation, pyruvate => acetyl-CoA (M00307)
